Organism: Parvicella tangerina AS29M-1, genome GCF_907165195.1 (Bacteroidota); 2 of 17 orthologous groups of one pathway present.

- Ycf3, Photosystem I assembly protein Ycf3, contains TPR repeats (COG5713): NYQ84_RS00135 (WP_258540274.1, 697 aa), NYQ84_RS00605 (WP_258540367.1, 651 aa)
- Ycf37, Photosystem I assembly protein Ycf37, contains TPR repeats (COG5714): NYQ84_RS00495 (WP_258540345.1, 573 aa), NYQ84_RS00600 (WP_258540366.1, 655 aa)
Not found in this genome: PsaA (COG5701), PsaB (COG5702), PsaC (COG5703), PsaD (COG5704), PsaE (COG5705), PsaF (COG5706), PsaI (COG5707), PsaJ (COG5708), PsaK (COG5709), PsaL (COG5710), PsaM (COG5711), Ycf4 (COG5712), Ycf33 (COG5715), LHCA5 (COG5743), PsaX (COG5745)

Pathway or system: Photosystem I.
